23S rRNA modification in Aeromonas salmonicida sub salmonicida A449

Genome GCF_000196395.1 (Gammaproteobacteria); 10 of 12 orthologous groups present.

- RlmE, 23S rRNA U2552 (ribose-2'-O)-methylase RlmE/FtsJ (COG0293; EC 2.1.1.166): ASA_RS05095 (WP_005317545.1, 209 aa)
- RlmF, 23S rRNA A1618 N6-methylase RlmF (COG3129; EC 2.1.1.181): ASA_RS06585 (WP_005316748.1, 315 aa)
- RlmH, 23S rRNA pseudoU1915 N3-methylase RlmH (COG1576; EC 2.1.1.177): ASA_RS05385 (WP_005317343.1, 155 aa)
- RlmJ, 23S rRNA A2030 N6-methylase RlmJ (COG2961; EC 2.1.1.266): ASA_RS17535 (WP_005318756.1, 284 aa)
- RlmK, 23S rRNA G2069 N7-methylase RlmK or C1962 C5-methylase RlmI (COG1092; EC 2.1.1.264): ASA_RS09990 (WP_005315674.1, 731 aa), ASA_RS10375 (WP_005311453.1, 396 aa)
- RlmL, 23S rRNA G2445 N2-methylase RlmL (COG0116; EC 2.1.1.173): ASA_RS09990 (WP_005315674.1, 731 aa)
- RlmM, 23S rRNA C2498 (ribose-2'-O)-methylase RlmM (COG2933; EC 2.1.1.186): ASA_RS15840 (WP_005312006.1, 364 aa)
- RlmN, 23S rRNA A2503 and tRNA A37 adenine C2-methylase RlmN (COG0820; EC 2.1.1.192): ASA_RS12990 (WP_005310420.1, 367 aa)
- RlhA, 23S rRNA C2501 and tRNA U34 5'-hydroxylation protein RlhA/YrrN/YrrO (COG0826): ASA_RS13060 (WP_005310394.1, 331 aa), ASA_RS13065 (WP_005310392.1, 290 aa), ASA_RS16325 (WP_005311829.1, 453 aa)
- RluA, 23S rRNA- or tRNA-specific pseudouridine synthase RluA (COG0564; EC 5.4.99.28;EC 5.4.99.29): ASA_RS01335 (WP_005318472.1, 326 aa), ASA_RS10320 (WP_005311488.1, 314 aa), ASA_RS12610 (WP_011898835.1, 219 aa), ASA_RS14465 (WP_170321057.1, 243 aa), ASA_RS15765 (WP_005312035.1, 246 aa), ASA_RS17030 (WP_005318985.1, 218 aa)
Not found in this genome: MrnC (COG1939), YhaM (COG3481)
